Betaine biosynthesis via choline pathway in Paracoccus suum

Class: Amine and polyamine biosynthesis. Proteins placed by automatic annotation (unreviewed entries).

Sub-pathway: betaine aldehyde from choline (cytochrome c reductase route)
Step 1 of 1: choline dehydrogenase (EC 1.1.99.1). Genes: betA (DRW48_08205, A0A344PJW7)
  choline + A = betaine aldehyde + AH2 [RHEA:17433]

Not placed at a step:
Other members. Genes: betI (DRW48_08215, A0A344PJW8)
